3-deoxy-D-manno-octulosonate biosynthesis in Bacteroides salyersiae CL02T12C01

Class: Carbohydrate biosynthesis. Proteins placed by automatic annotation (unreviewed entries).

Sub-pathway: 3-deoxy-D-manno-octulosonate from D-ribulose 5-phosphate
Step 2 of 3: 3-deoxy-8-phosphooctulonate synthase (EC 2.5.1.55). Genes: HMPREF1071_00405 (I8Z621)
  D-arabinose 5-phosphate + phosphoenolpyruvate + H2O = 3-deoxy-alpha-D-manno-2-octulosonate-8-phosphate + phosphate [RHEA:14053]
